Organism: Pedobacter frigiditerrae. Proteins placed by automatic annotation (unreviewed entries).

Member: glycerol-3-phosphate dehydrogenase [NAD(P)(+)] (EC 1.1.1.94); glycerol-3-phosphate dehydrogenase (NAD(+)) (EC 1.1.1.8). Genes: gpsA (EZ428_20820, A0A4R0MN34)
  sn-glycerol 3-phosphate + NAD(+) = dihydroxyacetone phosphate + NADH + H(+) [RHEA:11092]
  sn-glycerol 3-phosphate + NADP(+) = dihydroxyacetone phosphate + NADPH + H(+) [RHEA:11096]

Pathway: glycerophospholipid metabolism (membrane lipid metabolism) in Pedobacter frigiditerrae.
